Organism: Brachypodium distachyon
Source: MapMan bin assignment (PLAZA 5.0)

Genes assigned to this bin (5):
- LOC100830035 (probable polyamine transporter At1g31830)
- LOC100835645 (polyamine transporter PUT1)
- LOC100838656 (probable polyamine transporter At3g13620)
- LOC100839269 (probable polyamine transporter At3g13620)
- LOC100839866 (probable polyamine transporter At3g19553)

MapMan bin: Solute transport > carrier-mediated transport > APC superfamily > APC family > amino acid transporter (LAT)
Identifier: 24.2.3.5.1
Parent bin: Solute transport > carrier-mediated transport > APC superfamily > APC family
